Organism: Calonectris borealis. Proteins placed by automatic annotation (unreviewed entries).

Member: sphingomyelin phosphodiesterase (EC 3.1.4.12). Genes: Smpd3 (CALBOR_R04314, A0A7L3X7R8)
  a sphingomyelin + H2O = phosphocholine + an N-acylsphing-4-enine + H(+) [RHEA:19253]
  an N-(acyl)-sphingosylphosphocholine + H2O = an N-acyl-sphingoid base + phosphocholine + H(+) [RHEA:45300]
  1-O-octadecyl-sn-glycero-3-phosphocholine + H2O = 1-O-octadecyl-sn-glycerol + phosphocholine + H(+) [RHEA:39923]
  a sphingosylphosphocholine + H2O = a sphingoid base + phosphocholine + H(+) [RHEA:45296]
  1-hexadecanoyl-sn-glycero-3-phosphocholine + H2O = 1-hexadecanoyl-sn-glycerol + phosphocholine + H(+) [RHEA:41119]
  N-(hexadecanoyl)-sphing-4-enine-1-phosphocholine + H2O = N-hexadecanoylsphing-4-enine + phosphocholine + H(+) [RHEA:45644]
  N-(15Z-tetracosenoyl)sphing-4-enine-1-phosphocholine + H2O = N-(15Z-tetracosenoyl)-sphing-4-enine + phosphocholine + H(+) [RHEA:45320]
  N-(tetracosanoyl)-sphing-4-enine-1-phosphocholine + H2O = N-tetracosanoyl-sphing-4-enine + phosphocholine + H(+) [RHEA:45324]
Member: ceramidase (EC 3.5.1.23). Genes: Acer2 (CALBOR_R00654, A0A7L3XJF1), Acer3 (CALBOR_R14319, A0A7L3XSX2)
  an N-acylsphing-4-enine + H2O = sphing-4-enine + a fatty acid [RHEA:20856]
  N-(9Z-octadecenoyl)-sphing-4-enine + H2O = sphing-4-enine + (9Z)-octadecenoate [RHEA:41299]
  an N-acylsphinganine + H2O = sphinganine + a fatty acid [RHEA:33551]
Member. Genes: Cers1 (CALBOR_R01764, A0A7L3X7W5), Cers2 (CALBOR_R13534, A0A7L3XCK3), Cers4 (CALBOR_R14215, A0A7L3XD37), Cers3 (CALBOR_R11830, A0A7L3XJ05), Cers5 (CALBOR_R01958, A0A7L3Y861), Cers6 (CALBOR_R05435, A0A7L3Y9L3)
  sphinganine + octadecanoyl-CoA = N-(octadecanoyl)-sphinganine + CoA + H(+) [RHEA:36547]
Member. Genes: Ugcg (CALBOR_R02573, A0A7L3XTT5)
  N-(9Z-octadecenoyl)-sphing-4-enine + UDP-alpha-D-xylose = beta-D-xylosyl-(1<->1')-N-(9Z-octadecenoyl)-sphing-4-enine + UDP + H(+) [RHEA:70247]
  UDP-alpha-D-xylose + an N-acylsphing-4-enine = a beta-D-xylosyl-(1<->1')-N-acylsphing-4-enine + UDP + H(+) [RHEA:70243]
Other members. Genes: Sptssb_0 (CALBOR_R02157, A0A7L3XED0), Sptssb_1 (CALBOR_R09496, A0A7L3XFN2)

Pathway: sphingolipid metabolism (lipid metabolism) in Calonectris borealis.
